Organism: Salvia bowleyana
Source: MapMan bin assignment (PLAZA 5.0)

DsDNA helicase (1):
SalBow1G3777

MapMan bin: DNA damage response > interstrand crosslink (ICL) repair
Identifier: 14.8
Parent bin: DNA damage response
Child terms with annotated genes: DNA damage response > interstrand crosslink (ICL) repair > dsDNA helicase (FANCJ) (1)
